L-methionine biosynthesis via de novo pathway in Legionella brunensis

Class: Amino-acid biosynthesis. Proteins placed by automatic annotation (unreviewed entries).

Sub-pathway: L-homoserine from L-aspartate
Step 1 of 3: aspartate kinase (EC 2.7.2.4). Genes: lysAC_1 (Lbru_0357, A0A0W0SST8)
  L-aspartate + ATP = 4-phospho-L-aspartate + ADP [RHEA:23776]
Step 2 of 3: aspartate-semialdehyde dehydrogenase (EC 1.2.1.11). Genes: asd (Lbru_3122, A0A0W0S0H8)
  L-aspartate 4-semialdehyde + phosphate + NADP(+) = 4-phospho-L-aspartate + NADPH + H(+) [RHEA:24284]

Not placed at a step:
Other members. Genes: lysAC_2 (Lbru_0378, A0A0W0SU13)
